Organism: Rathayibacter caricis DSM 15933. Proteins placed by automatic annotation (unreviewed entries).

Sub-pathway: 1-deoxy-D-xylulose 5-phosphate from D-glyceraldehyde 3-phosphate and pyruvate
Step 1 of 1: 1-deoxy-D-xylulose-5-phosphate synthase (EC 2.2.1.7). Genes: dxs (C1I63_14015, A0A2T4UWG4)
  D-glyceraldehyde 3-phosphate + pyruvate + H(+) = 1-deoxy-D-xylulose 5-phosphate + CO2 [RHEA:12605]

Pathway: 1-deoxy-D-xylulose 5-phosphate biosynthesis (metabolic intermediate biosynthesis) in Rathayibacter caricis DSM 15933.
